A KEGG organism pathway
Organism: Nocardiopsis changdeensis (Prokaryotes > Bacteria > Actinomycetota > Nocardiopsis)
The steps and any description are KEGG's general ones. This genome's genes are matched to them by orthology.
Only part of this genome's gene assignments is listed here.

Interactions and regulation (reference wiring, genes placed by orthology)
  Orthophosphate is linked to the complex of pstB/KGD84_02665 [pstB] + pstA + pstC + pstS (relation type not given).
  Lipopolysaccharide is linked to KGD84_05145 [wzm] (relation type not given).
  Alkanesulfonate is linked to KGD84_21660 [ssuB]/KGD84_21690 [ssuB] (relation type not given).
  Spermidine/Putrescine is linked to the complex of KGD84_27775 [potA] + KGD84_27785 [potB] (relation type not given).
  Fe3+ is linked to the complex of KGD84_12875 [afuC] + KGD84_12885 [afuA] (relation type not given).
  Molybdate is linked to the complex of KGD84_12420 [modC] + modA (relation type not given).
  L-Glutamate is linked to the complex of KGD84_23995 [gluA] + KGD84_24000 [gluB] (relation type not given).
  2-Aminoethylphosphonate is linked to KGD84_05385 [phnT] (relation type not given).
  Maltose/Maltodextrin is linked to ugpC (relation type not given).
  Betaine/Choline/L-Proline is linked to the complex of KGD84_30400 [proV] + KGD84_01360 [proX] (relation type not given).
  Betaine/Choline/L-Proline is linked to KGD84_25455 [opuA] (relation type not given).
  Galactose oligosaccharide/Cyclomaltodextrin/Maltodextrin is linked to ugpC (relation type not given).
  L-Valine/L-Leucine/L-Isoleucine is linked to the complex of KGD84_32005 [livM] + KGD84_30565 [livK] (relation type not given).
  Melibiose/Raffinose/Isomaltotriose is linked to ugpC (relation type not given).
  Mannitol/D-Sorbitol is linked to ugpC (relation type not given).
  Sucrose/Maltose/alpha,alpha-Trehalose is linked to the complex of ugpC + KGD84_25210 [aglF] (relation type not given).
  Cellobiose is linked to ugpC (relation type not given).
  alpha-1,5-L-Arabinobiose/alpha-1,5-L-Arabinotriose/alpha-1,5-L-Arabinotetraose is linked to ugpC (relation type not given).
  Chitobiose is linked to ugpC (relation type not given).
  Manganese is linked to KGD84_16035 [mntA] (relation type not given).
  Coelichelin/Fe-enterobactin is linked to the complex of fepB + KGD84_10700 [fepD]/KGD84_12365 [fepD] + KGD84_10710 [fepC] group (KGD84_10710 [fepC], KGD84_12380 [fepC], KGD84_14185 [fepC], KGD84_16320 [fepC]) (relation type not given).
  Fe(III)hydroxamate is linked to KGD84_18325 [fhuC] (relation type not given).
  D-Glucose/D-Mannose is linked to the complex of ugpC + KGD84_17145 [gtsB] + KGD84_17150 [gtsA] (relation type not given).
  Adenosine/Inosine/Uridine is linked to KGD84_09005 [nupC] (relation type not given).
  Zinc cation is linked to KGD84_23675 [znuC] (relation type not given).
  D-Xylose is linked to KGD84_11115 [xylG] (relation type not given).
  AI-2/D-Ribose/D-Xylose is linked to the complex of KGD84_04360 [rbsA] + KGD84_04350 [rbsC] + KGD84_04345 [rbsB] (relation type not given).
  D-Rhamnose is linked to the complex of KGD84_18005 [rhaT] + KGD84_18000 [rhaP] + rhaS (relation type not given).
  Biotin is linked to KGD84_08230 [ecfT]/KGD84_26265 [ecfT] (relation type not given).

Genes
  KGD84_32005: branched-chain amino acid ABC transporter permease [K01998]
  KGD84_30565: ABC transporter substrate-binding protein [K01999]
  KGD84_30400: betaine\/proline\/choline family ABC transporter ATP-binding protein [K02000; EC 7.6.2.9]
  KGD84_01360: ABC transporter substrate-binding protein [K02002]
  KGD84_12875: ABC transporter ATP-binding protein [K02010; EC 7.2.2.7]
  KGD84_12885: substrate-binding domain-containing protein [K02012]
  KGD84_12420: ABC transporter ATP-binding protein [K02017; EC 7.3.2.5]
  modA (KGD84_12410): molybdate transport system substrate-binding protein [K02020]
  pstB (KGD84_01245): phosphate ABC transporter ATP-binding protein [K02036; EC 7.3.2.1]
  KGD84_02665: phosphate ABC transporter ATP-binding protein [K02036; EC 7.3.2.1]
  pstC (KGD84_01230): phosphate transport system permease protein [K02037]
  pstC (KGD84_02675): phosphate transport system permease protein [K02037]
  pstA (KGD84_01225): phosphate transport system permease protein [K02038]
  pstA (KGD84_02670): phosphate transport system permease protein [K02038]
  pstS (KGD84_01235): phosphate transport system substrate-binding protein [K02040]
  pstS (KGD84_16710): phosphate transport system substrate-binding protein [K02040]
  KGD84_25455: ATP-binding cassette domain-containing protein [K05847; EC 7.6.2.9]
  KGD84_05145: ABC transporter permease [K09690]
  ftsX (KGD84_05890): cell division transport system permease protein [K09811]
  ftsE (KGD84_05885): cell division transport system ATP-binding protein [K09812]
  KGD84_23675: ABC transporter ATP-binding protein [K09817; EC 7.2.2.20]
  KGD84_24000: glutamate ABC transporter substrate-binding protein [K10005]
  KGD84_23995: amino acid ABC transporter ATP-binding protein [K10008; EC 7.4.2.1]
  ugpC (KGD84_20810): multiple sugar transport system ATP-binding protein [K10112; EC 7.5.2.-]
  KGD84_25210: sugar ABC transporter permease [K10233]
  KGD84_04345: substrate-binding domain-containing protein [K10439]
  KGD84_04350: ABC transporter permease [K10440]
  KGD84_04360: sugar ABC transporter ATP-binding protein [K10441; EC 7.5.2.7]
  KGD84_11115: sugar ABC transporter ATP-binding protein [K10545; EC 7.5.2.10]
  KGD84_21885: sugar ABC transporter ATP-binding protein [K10548; EC 7.5.2.-]
  rhaS (KGD84_17990): rhamnose transport system substrate-binding protein [K10559]
  KGD84_18000: ABC transporter permease [K10560]
  KGD84_18005: sugar ABC transporter ATP-binding protein [K10562; EC 7.5.2.-]
  KGD84_18325: ABC transporter ATP-binding protein [K10829; EC 7.2.2.16]
  KGD84_27785: ABC transporter permease [K11071]
  KGD84_27775: ABC transporter ATP-binding protein [K11072; EC 7.6.2.11]
  KGD84_05385: ABC transporter ATP-binding protein [K11084]
  KGD84_16035: metal ABC transporter ATP-binding protein [K11603; EC 7.2.2.5]
  KGD84_07225: ABC transporter ATP-binding protein [K14698; EC 7.-.-.-]
  KGD84_12960: ABC transporter ATP-binding protein [K14699; EC 7.-.-.-]
  KGD84_21660: ABC transporter ATP-binding protein [K15555; EC 7.6.2.14]
  KGD84_21690: ABC transporter ATP-binding protein [K15555; EC 7.6.2.14]
  KGD84_08230: energy-coupling factor transporter transmembrane protein EcfT [K16785]
  KGD84_26265: energy-coupling factor transporter transmembrane protein EcfT [K16785]
  KGD84_17150: carbohydrate ABC transporter substrate-binding protein [K17315]
  KGD84_17145: sugar ABC transporter permease [K17316]
  fepB (KGD84_03255): ferric enterobactin transport system substrate-binding protein [K23185]
  KGD84_10700: iron chelate uptake ABC transporter family permease subunit [K23186]
  KGD84_12365: iron ABC transporter permease [K23186]
  KGD84_10710: ABC transporter ATP-binding protein [K23188; EC 7.2.2.17, 7.2.2.-]
  KGD84_12380: ABC transporter ATP-binding protein [K23188; EC 7.2.2.17, 7.2.2.-]
  KGD84_14185: ABC transporter ATP-binding protein [K23188; EC 7.2.2.17, 7.2.2.-]
  KGD84_16320: ABC transporter ATP-binding protein [K23188; EC 7.2.2.17, 7.2.2.-]
  KGD84_09005: ABC transporter permease [K23536]

The pathway described above: ABC transporters - Nocardiopsis changdeensis
KEGG pathway ncg02010
Class: Environmental Information Processing > Membrane transport

The ATP-binding cassette (ABC) transporters form one of the largest known protein families, and are widespread in bacteria, archaea, and eukaryotes. They couple ATP hydrolysis to active transport of a wide variety of substrates such as ions, sugars, lipids, sterols, peptides, proteins, and drugs. The structure of a prokaryotic ABC transporter usually consists of three components; typically two integral membrane proteins each having six transmembrane segments, two peripheral proteins that bind and hydrolyze ATP, and a periplasmic (or lipoprotein) substrate-binding protein. Many of the genes for the three components form operons as in fact observed in many bacterial and archaeal genomes. On the other hand, in a typical eukaryotic ABC transporter, the membrane spanning protein and the ATP-binding protein are fused, forming a multi-domain protein with the membrane-spanning domain (MSD) and the nucleotide-binding domain (NBD).
